Inositol phosphate metabolism - Rhodanobacter glycinis
KEGG pathway rgl00562
Organism: Rhodanobacter glycinis (Prokaryotes > Bacteria > other Gammaproteobacteria > Rhodanobacter)
Projected from a reference pathway through KEGG orthologs, so not all of it need apply to this organism.
Only part of this genome's gene assignments is listed here.
Class: Metabolism > Carbohydrate metabolism

Reactions
- Glycerone phosphate => D-Glyceraldehyde 3-phosphate. D-Glyceraldehyde 3-phosphate <=> Glycerone phosphate (R01015, EC 5.3.1.1). Catalysed by triosephosphate isomerase (TIM): CS053_11055.
